Organism: Niabella ginsenosidivorans. Proteins placed by automatic annotation (unreviewed entries).

Other members. Genes: A8C56_00450 (A0A1A9HX32)

Pathway: DNA replication (genetic information processing) in Niabella ginsenosidivorans.
